Ubiquinone biosynthesis in Modicisalibacter xianhensis

Class: Cofactor biosynthesis. Proteins placed by automatic annotation (unreviewed entries).

Member: chorismate lyase (EC 4.1.3.40). Genes: ubiC (SAMN04487959_11920, A0A1I3FKF6)
  chorismate = 4-hydroxybenzoate + pyruvate [RHEA:16505]
Member: 4-hydroxybenzoate polyprenyltransferase (EC 2.5.1.39). Genes: ubiA (SAMN04487959_11919, A0A1I3FKM6)
  all-trans-octaprenyl diphosphate + 4-hydroxybenzoate = 4-hydroxy-3-(all-trans-octaprenyl)benzoate + diphosphate [RHEA:27782]
Member: 2-methoxy-6-polyprenyl-1,4-benzoquinol methylase (EC 2.1.1.201); demethylmenaquinone methyltransferase (EC 2.1.1.163). Genes: ubiE (SAMN04487959_11315, A0A1I3E7L4)
  a 2-methoxy-6-(all-trans-polyprenyl)benzene-1,4-diol + S-adenosyl-L-methionine = a 5-methoxy-2-methyl-3-(all-trans-polyprenyl)benzene-1,4-diol + S-adenosyl-L-homocysteine + H(+) [RHEA:28286]
  a 2-demethylmenaquinol + S-adenosyl-L-methionine = a menaquinol + S-adenosyl-L-homocysteine + H(+) [RHEA:42640]
Member: 4-hydroxy-3-polyprenylbenzoate decarboxylase (EC 4.1.1.98). Genes: ubiD (SAMN04487959_11332, A0A1I3E8M0)
  a 4-hydroxy-3-(all-trans-polyprenyl)benzoate + H(+) = a 2-(all-trans-polyprenyl)phenol + CO2 [RHEA:41680]
Member: 3-demethylubiquinol 3-O-methyltransferase (EC 2.1.1.64); 2-polyprenyl-6-hydroxyphenol methylase (EC 2.1.1.222). Genes: ubiG (SAMN04487959_108190, A0A1I3CFU9)
  a 3-demethylubiquinol + S-adenosyl-L-methionine = a ubiquinol + S-adenosyl-L-homocysteine + H(+) [RHEA:44380]
  a 3-(all-trans-polyprenyl)benzene-1,2-diol + S-adenosyl-L-methionine = a 2-methoxy-6-(all-trans-polyprenyl)phenol + S-adenosyl-L-homocysteine + H(+) [RHEA:31411]
Member: 3-demethoxyubiquinol 3-hydroxylase (EC 1.14.99.60). Genes: coq7 (SAMN04487959_11234, A0A1I3DV35)
  a 5-methoxy-2-methyl-3-(all-trans-polyprenyl)benzene-1,4-diol + AH2 + O2 = a 3-demethylubiquinol + A + H2O [RHEA:50908]
Other members. Genes: SAMN04487959_10683 (A0A1I3BAY6), SAMN04487959_10682 (A0A1I3BBN9), ubiK (SAMN04487959_106141, A0A1I3BCM8), ubiU (SAMN04487959_11199, A0A1I3DKM5), ubiV (SAMN04487959_111100, A0A1I3DKQ3), ubiT (SAMN04487959_111104, A0A1I3DKV5), ubiJ (SAMN04487959_11316, A0A1I3E7D2), ubiB (SAMN04487959_11317, A0A1I3E7F6), SAMN04487959_11555 (A0A1I3EXQ8)
